POMT1
Organism: Homo sapiens
Evidence: text mining, prediction, high-throughput screens or automatic expansion of pathway diagrams; not curated as such by hand
Identifier: Q9Y6A1
Protein name: Protein O-mannosyl-transferase 1

Text-mined or predicted regulation:
1. ZNF263 (Zinc finger protein 263) regulates transcription of POMT1 [PAZAR, DoRothEA confidence D; PMID 19887448]
2. Transcription factors without a cited paper, each regulates transcription of POMT1: EGR1, ETS1, TFAP2C [PAZAR, DoRothEA confidence D]; SREBF2 [ReMap, DoRothEA confidence D]; SRF [ENCODE-proximal]